One subsystem of AGORA2 Paeniclostridium sordellii SSCC18392, a genome-scale metabolic model of Paeniclostridium sordellii SSCC18392, version 2.01: 5 reactions and 5 genes.
Reactions are grouped by the subsystem they have in other AGORA2 strains.

reaction | equation | compartment | EC | gene rule | PMID
Coproporphyrinogen Oxidase (O2 Required) | Coproporphyrinogen III + 2 H+ + O2 => 2 CO2 + 2 H2O + Protoporphyrinogen IX | cytoplasm | 1.3.3.3 | Paeniclostridium_sordellii_SSCC18392__.RAST.CDS.2122 | -
glutamate-1-semialdehyde aminotransferase | L-Glutamate 1-semialdehyde <=> 5-Amino-4-oxopentanoate | cytoplasm | 5.4.3.8 | Paeniclostridium_sordellii_SSCC18392__.RAST.CDS.3372 | -
Porphobilinogen Synthase | 2 5-Amino-4-oxopentanoate => 2 H2O + H+ + Porphobilinogen | cytoplasm | 4.2.1.24 | Paeniclostridium_sordellii_SSCC18392__.RAST.CDS.3373 | -
Hydroxymethylbilane Synthase | H2O + 4 Porphobilinogen => Hydroxymethylbilane + 4 Ammonium | cytoplasm | 2.5.1.61, 4.3.1.8 | Paeniclostridium_sordellii_SSCC18392__.RAST.CDS.3375 | -
Uroporphyrinogen-Iii Synthase | Hydroxymethylbilane => H2O + Uroporphyrinogen III | cytoplasm | 4.2.1.75 | Paeniclostridium_sordellii_SSCC18392__.RAST.CDS.3374 | -

Genes: Paeniclostridium_sordellii_SSCC18392__.RAST.CDS.2122, Paeniclostridium_sordellii_SSCC18392__.RAST.CDS.3372, Paeniclostridium_sordellii_SSCC18392__.RAST.CDS.3375, Paeniclostridium_sordellii_SSCC18392__.RAST.CDS.3373, Paeniclostridium_sordellii_SSCC18392__.RAST.CDS.3374

Subsystem: Heme synthesis